Organism: Anaerospora hongkongensis. Proteins placed by automatic annotation (unreviewed entries).

Sub-pathway: menaquinol from 1,4-dihydroxy-2-naphthoate
Step 1 of 2: 1,4-dihydroxy-2-naphthoate polyprenyltransferase (EC 2.5.1.74). Genes: menA (EV210_113118, A0A4R1PTW0), menA (EV210_10597, A0A4R1Q7Z0)
  an all-trans-polyprenyl diphosphate + 1,4-dihydroxy-2-naphthoate + H(+) = a 2-demethylmenaquinol + CO2 + diphosphate [RHEA:26478]
Step 2 of 2: demethylmenaquinone methyltransferase (EC 2.1.1.163). Genes: menG (EV210_104126, A0A4R1Q7N5)
  a 2-demethylmenaquinol + S-adenosyl-L-methionine = a menaquinol + S-adenosyl-L-homocysteine + H(+) [RHEA:42640]

Pathway: menaquinone biosynthesis (quinol/quinone metabolism) in Anaerospora hongkongensis.
